Iron-sulfur cluster biosynthesis in Methylococcus geothermalis

Class: Cofactor biosynthesis. Proteins placed by automatic annotation (unreviewed entries).

Member: cysteine desulfurase (EC 2.8.1.7). Genes: iscS (GNH96_03965, A0A858Q5X8)
  (sulfur carrier)-H + L-cysteine = (sulfur carrier)-SH + L-alanine [RHEA:43892]
